External stimuli response > toxic compounds > heavy metal
Citrus clementina, MapMan bin assignment (PLAZA 5.0)

Identifier: 26.7.1
Parent bin: External stimuli response > toxic compounds
Child terms with annotated genes: External stimuli response > toxic compounds > heavy metal > metallothionein (3)

External stimuli response > toxic compounds > heavy metal > metallothionein (3):
- Ciclev10029706m.g
- Ciclev10013803m.g
- Ciclev10030183m.g
